Potri.010G240800 targets
Populus trichocarpa, PlantRegMap

Method: promoter scan with the factor's binding motif, no further support

Genes with the motif in their promoter (328):
Potri.001G409600, Potri.005G192400, Potri.T133100, Potri.005G161000, Potri.019G031900, Potri.017G015900, Potri.008G176000, Potri.010G112000, Potri.011G154200, Potri.008G083500, Potri.003G214900, Potri.001G364300, Potri.003G206400, Potri.001G206400, Potri.008G106300, Potri.017G022000, Potri.010G110900, Potri.008G030600, Potri.012G038300, Potri.001G154400, Potri.002G151100, Potri.014G112300, Potri.002G010700, Potri.009G079500, Potri.011G164100,
Potri.015G053500, Potri.004G085100, Potri.001G252500, Potri.013G037100, Potri.017G008500, Potri.002G110600, Potri.015G119700, Potri.001G088700, Potri.004G191100, Potri.007G093800, Potri.007G019800, Potri.007G108900, Potri.018G115800, Potri.006G054900, Potri.003G099500, Potri.007G053000, Potri.007G141900, Potri.002G187200, Potri.014G093400, Potri.005G024000, Potri.001G023900, Potri.018G058700, Potri.016G034300, Potri.001G136500, Potri.003G049000,
Potri.009G018200, Potri.011G117800, Potri.005G087100, Potri.017G119500, Potri.019G126400, Potri.004G198600, Potri.015G091500, Potri.T159800, Potri.004G138200, Potri.002G068200, Potri.014G193800, Potri.005G082700, Potri.019G023700, Potri.001G212800, Potri.T117000, Potri.009G050000, Potri.008G173300, Potri.012G035500, Potri.018G134200, Potri.014G188200, Potri.005G087000, Potri.019G101100, Potri.004G114300, Potri.001G456100, Potri.004G029500,
Potri.015G065000, Potri.012G109000, Potri.T004500, Potri.012G020700, Potri.006G027800, Potri.001G103300, Potri.016G046600, Potri.018G100800, Potri.003G098300, Potri.017G078100, Potri.004G181300, Potri.014G192500, Potri.012G022100, Potri.002G029000, Potri.005G100300, Potri.008G056100, Potri.002G031400, Potri.008G092800, Potri.018G053000, Potri.011G084600, Potri.010G079200, Potri.005G040500, Potri.019G085200, Potri.001G391500, Potri.013G021300,
Potri.011G053200, Potri.T133600, Potri.018G058800, Potri.005G236500, Potri.010G078800, Potri.012G025200, Potri.009G045500, Potri.015G082000, Potri.011G056700, Potri.001G182900, Potri.007G056100, Potri.T079100, Potri.005G259000, Potri.006G009600, Potri.001G002400, Potri.013G094100, Potri.010G098900, Potri.006G160900, Potri.014G031300, Potri.009G042900, Potri.014G106000, Potri.T062800, Potri.014G091900, Potri.019G061000, Potri.012G078800,
Potri.002G216700, Potri.007G094400, Potri.014G074500, Potri.T159700, Potri.016G034900, Potri.008G004700, Potri.015G116800, Potri.010G213600, Potri.006G198800, Potri.016G090800, Potri.T043200, Potri.004G184000, Potri.014G121700, Potri.014G031700, Potri.014G110700, Potri.014G031100, Potri.011G123300, Potri.017G130700, Potri.003G089100, Potri.001G144900, Potri.004G158300, Potri.001G023800, Potri.014G007200, Potri.001G345000, Potri.001G387300,
Potri.014G045200, Potri.017G091500, Potri.008G055200, Potri.017G063200, Potri.005G068100, Potri.T163700, Potri.002G081400, Potri.009G041900, Potri.012G110900, Potri.001G168700, Potri.004G123500, Potri.010G050300, Potri.014G091500, Potri.T111100, Potri.016G139200, Potri.018G119900, Potri.T083000, Potri.006G212200, Potri.001G253300, Potri.010G131100, Potri.014G150500, Potri.004G207800, Potri.011G141500, Potri.018G068300, Potri.002G014800,
Potri.010G017700, Potri.015G088300, Potri.005G236400, Potri.010G110200, Potri.004G116800, Potri.013G124800, Potri.005G207100, Potri.011G026100, Potri.001G341400, Potri.005G086000, Potri.005G067900, Potri.001G049500, Potri.001G070000, Potri.005G091900, Potri.006G164800, Potri.013G020700, Potri.008G043800, Potri.006G046400, Potri.001G358400, Potri.002G069300, Potri.010G234400, Potri.017G153200, Potri.004G129200, Potri.007G065400, Potri.005G080500,
Potri.001G352600, Potri.002G130900, Potri.017G043600, Potri.011G071600, Potri.003G196000, Potri.014G188100, Potri.002G035400, Potri.012G055900, Potri.002G032100, Potri.009G035000, Potri.001G456500, Potri.008G083900, Potri.006G000500, Potri.005G245200, Potri.011G082700, Potri.015G086000, Potri.006G000600, Potri.005G209600, Potri.015G031800, Potri.008G206000, Potri.003G131400, Potri.002G050700, Potri.011G007300, Potri.015G020300, Potri.003G113400,
Potri.001G320500, Potri.001G298800, Potri.015G117800, Potri.001G396500, Potri.009G163400, Potri.017G064300, Potri.010G200600, Potri.016G123400, Potri.005G210200, Potri.006G215900, Potri.007G101000, Potri.011G052400, Potri.014G097000, Potri.003G164600, Potri.010G150300, Potri.003G214800, Potri.005G036400, Potri.T123700, Potri.012G025600, Potri.006G138000, Potri.004G071200, Potri.002G076300, Potri.006G014400, Potri.001G059100, Potri.005G187300,
Potri.001G407000, Potri.007G020900, Potri.012G083000, Potri.004G060800, Potri.002G072700, Potri.012G055100, Potri.007G027400, Potri.014G110600, Potri.014G038100, Potri.002G136200, Potri.006G060300, Potri.004G165600, Potri.002G134300, Potri.001G336000, Potri.006G030000, Potri.001G150900, Potri.019G098400, Potri.005G020900, Potri.005G213700, Potri.004G198800, Potri.017G136400, Potri.004G182800, Potri.002G091600, Potri.005G141600, Potri.012G123500,
Potri.014G135400, Potri.002G109900, Potri.010G048200, Potri.T001200, Potri.001G205400, Potri.005G135800, Potri.004G114400, Potri.002G247700, Potri.013G043800, Potri.001G332800, Potri.004G022400, Potri.007G020000, Potri.008G024800, Potri.018G134400, Potri.010G082100, Potri.014G069100, Potri.013G087400, Potri.001G154200, Potri.009G086700, Potri.019G061100, Potri.019G024400, Potri.005G144300, Potri.018G105800, Potri.016G095400, Potri.010G194500,
Potri.001G391600, Potri.016G006600, Potri.012G088900, Potri.014G019100, Potri.007G118700, Potri.010G062900, Potri.017G015100, Potri.013G149100, Potri.011G046900, Potri.011G128700, Potri.017G064400, Potri.001G236600, Potri.008G137500, Potri.006G182000, Potri.001G391700, Potri.T007300, Potri.010G108000, Potri.012G015800, Potri.010G062100, Potri.013G053600, Potri.019G068300, Potri.012G085000, Potri.003G207800, Potri.009G106900, Potri.004G060300,
Potri.004G156800, Potri.002G209800, Potri.016G122600
